MapMan bin: RNA biosynthesis > RNA polymerase II-dependent transcription > RNA polymerase-II phosphorylation/dephosphorylation > CTDK-I protein kinase complex > regulatory component CYCT
Species: Arabidopsis thaliana
Database: MapMan bin assignment (MapMan store resource 532)
Identifier: 15.3.2.1.2
Parent bin: RNA biosynthesis > RNA polymerase II-dependent transcription > RNA polymerase-II phosphorylation/dephosphorylation > CTDK-I protein kinase complex

Genes assigned to this bin (2):
- CYCT1;4 (Cyclin family protein)
- AT5G45190 (Cyclin family protein)
